Lipids in Caldicellulosiruptor saccharolyticus DSM 8903
Subsystem of EMBL GEMs Caldicellulosiruptor saccharolyticus DSM 8903, a genome-scale metabolic model of Caldicellulosiruptor saccharolyticus DSM 8903. It holds 4 reactions and 1 gene.
The model file names no subsystems; reactions are grouped by the subsystem or pathway that their identifiers have in BiGG, VMH, KEGG or MetaCyc, so a group may be only a fragment of its pathway.

1. Acetyl CoA C acyltransferase  decanoyl CoA (ACACT5r_1), EC 2.3.1.16
   Acetyl-CoA + Decanoyl CoA <-> 3-Oxododecanoyl-CoA + Coenzyme A  (cytosol)

2. Acetyl CoA C acyltransferase  dodecanoyl CoA (ACACT6r_1)
   Acetyl-CoA + Dodecanoyl CoA n C120CoA <-> 3-Oxotetradecanoyl-CoA + Coenzyme A  (cytosol)

3. Acyl CoA dehydrogenase  decanoyl CoA (ACOAD4_1), EC 1.1.1, 1.3.99.3
   Nicotinamide adenine dinucleotide + Decanoyl CoA <-> Trans-Dec-2-enoyl-CoA + H+ + Nicotinamide adenine dinucleotide - reduced  (cytosol)
   Genes: WP_011917316.1

4. Acyl CoA dehydrogenase  dodecanoyl CoA (ACOAD5_1)
   Nicotinamide adenine dinucleotide + Dodecanoyl CoA n C120CoA <-> H+ + Nicotinamide adenine dinucleotide - reduced + Trans Dodec 2 enoyl CoA  (cytosol)
   Genes: WP_011917316.1